A KEGG organism pathway
Organism: Streptosporangium roseum (Prokaryotes > Bacteria > Actinomycetota > Streptosporangium)
Genes are placed on KEGG's reference pathway by orthology. The organism may not use every step.

## Reaction sequence 1 (genes listed for only part of it)
Step 1: Palmitoyl-CoA => trans-Hexadec-2-enoyl-CoA. Palmitoyl-CoA + FAD <=> trans-Hexadec-2-enoyl-CoA + FADH2 (R01279, EC 1.3.8.7, 1.3.8.8). Catalysed by acyl-CoA dehydrogenase: Sros_1435, Sros_3474, Sros_3969, Sros_3995, Sros_5752, Sros_7782; long-chain-acyl-CoA dehydrogenase: Sros_1015.
Step 2: trans-Hexadec-2-enoyl-CoA <=> (S)-3-Hydroxyhexadecanoyl-CoA. (S)-3-Hydroxyhexadecanoyl-CoA <=> trans-Hexadec-2-enoyl-CoA + H2O (R04738, EC 4.2.1.17). Catalysed by enoyl-CoA hydratase: Sros_8123, Sros_8352.
Step 3: (S)-3-Hydroxyhexadecanoyl-CoA <=> 3-Oxopalmitoyl-CoA. Reaction R04737. No gene is listed for this step.
Step 4: 3-Oxopalmitoyl-CoA <=> Tetradecanoyl-CoA + Acetyl-CoA. Tetradecanoyl-CoA + Acetyl-CoA <=> CoA + 3-Oxopalmitoyl-CoA (R03991, EC 2.3.1.16). Catalysed by acetyl-CoA acyltransferase: Sros_1054, Sros_2056, Sros_3621, Sros_6729, Sros_8201.
Step 5: Tetradecanoyl-CoA => trans-Tetradec-2-enoyl-CoA. Tetradecanoyl-CoA + FAD <=> trans-Tetradec-2-enoyl-CoA + FADH2 (R03990, EC 1.3.8.7, 1.3.8.8). Catalysed by acyl-CoA dehydrogenase: Sros_1435, Sros_3474, Sros_3969, Sros_3995, Sros_5752, Sros_7782; long-chain-acyl-CoA dehydrogenase: Sros_1015.
Step 6: trans-Tetradec-2-enoyl-CoA <=> (S)-3-Hydroxytetradecanoyl-CoA. (S)-3-Hydroxytetradecanoyl-CoA <=> trans-Tetradec-2-enoyl-CoA + H2O (R04740, EC 4.2.1.17). Catalysed by enoyl-CoA hydratase: Sros_8123, Sros_8352.
Step 7: (S)-3-Hydroxytetradecanoyl-CoA <=> 3-Oxotetradecanoyl-CoA. Reaction R04739. No gene is listed for this step.
Step 8: 3-Oxotetradecanoyl-CoA <=> Lauroyl-CoA + Acetyl-CoA. Lauroyl-CoA + Acetyl-CoA <=> CoA + 3-Oxotetradecanoyl-CoA (R03858, EC 2.3.1.16). Catalysed by acetyl-CoA acyltransferase: Sros_1054, Sros_2056, Sros_3621, Sros_6729, Sros_8201.
Step 9: Lauroyl-CoA => 2-trans-Dodecenoyl-CoA. Lauroyl-CoA + FAD <=> 2-trans-Dodecenoyl-CoA + FADH2 (R03857, EC 1.3.8.7, 1.3.8.8). Catalysed by acyl-CoA dehydrogenase: Sros_1435, Sros_3474, Sros_3969, Sros_3995, Sros_5752, Sros_7782; long-chain-acyl-CoA dehydrogenase: Sros_1015.
Step 10: 2-trans-Dodecenoyl-CoA <=> (S)-3-Hydroxydodecanoyl-CoA. (S)-3-Hydroxydodecanoyl-CoA <=> 2-trans-Dodecenoyl-CoA + H2O (R04170, EC 4.2.1.17). Catalysed by enoyl-CoA hydratase: Sros_8123, Sros_8352.
Step 11: (S)-3-Hydroxydodecanoyl-CoA <=> 3-Oxododecanoyl-CoA. Reaction R04741. No gene is listed for this step.
Step 12: 3-Oxododecanoyl-CoA <=> Decanoyl-CoA + Acetyl-CoA. Decanoyl-CoA + Acetyl-CoA <=> CoA + 3-Oxododecanoyl-CoA (R04742, EC 2.3.1.16). Catalysed by acetyl-CoA acyltransferase: Sros_1054, Sros_2056, Sros_3621, Sros_6729, Sros_8201.
Step 13: Decanoyl-CoA => trans-Dec-2-enoyl-CoA. Decanoyl-CoA + FAD <=> trans-Dec-2-enoyl-CoA + FADH2 (R04754, EC 1.3.8.7, 1.3.8.8). Catalysed by acyl-CoA dehydrogenase: Sros_1435, Sros_3474, Sros_3969, Sros_3995, Sros_5752, Sros_7782; long-chain-acyl-CoA dehydrogenase: Sros_1015.
Step 14: trans-Dec-2-enoyl-CoA <=> (S)-Hydroxydecanoyl-CoA. (S)-Hydroxydecanoyl-CoA <=> trans-Dec-2-enoyl-CoA + H2O (R04744, EC 4.2.1.17). Catalysed by enoyl-CoA hydratase: Sros_8123, Sros_8352.
Step 15: (S)-Hydroxydecanoyl-CoA <=> 3-Oxodecanoyl-CoA. Reaction R04743. No gene is listed for this step.
Step 16: 3-Oxodecanoyl-CoA <=> Octanoyl-CoA + Acetyl-CoA. Octanoyl-CoA + Acetyl-CoA <=> CoA + 3-Oxodecanoyl-CoA (R03778, EC 2.3.1.16). Catalysed by acetyl-CoA acyltransferase: Sros_1054, Sros_2056, Sros_3621, Sros_6729, Sros_8201.
Step 17: Octanoyl-CoA => trans-Oct-2-enoyl-CoA. Octanoyl-CoA + FAD <=> trans-Oct-2-enoyl-CoA + FADH2 (R03777, EC 1.3.8.7, 1.3.8.8). Catalysed by acyl-CoA dehydrogenase: Sros_1435, Sros_3474, Sros_3969, Sros_3995, Sros_5752, Sros_7782; long-chain-acyl-CoA dehydrogenase: Sros_1015.
Step 18: trans-Oct-2-enoyl-CoA <=> (S)-3-Hydroxyoctanoyl-CoA. (S)-3-Hydroxyoctanoyl-CoA <=> trans-Oct-2-enoyl-CoA + H2O (R04746, EC 4.2.1.17). Catalysed by enoyl-CoA hydratase: Sros_8123, Sros_8352.
Step 19: (S)-3-Hydroxyoctanoyl-CoA <=> 3-Oxooctanoyl-CoA. Reaction R04745. No gene is listed for this step.
Step 20: 3-Oxooctanoyl-CoA <=> Hexanoyl-CoA + Acetyl-CoA. Hexanoyl-CoA + Acetyl-CoA <=> CoA + 3-Oxooctanoyl-CoA (R04747, EC 2.3.1.16). Catalysed by acetyl-CoA acyltransferase: Sros_1054, Sros_2056, Sros_3621, Sros_6729, Sros_8201.
Step 21: Hexanoyl-CoA => trans-Hex-2-enoyl-CoA. Hexanoyl-CoA + FAD <=> trans-Hex-2-enoyl-CoA + FADH2 (R04751, EC 1.3.8.7, 1.3.8.8). Catalysed by acyl-CoA dehydrogenase: Sros_1435, Sros_3474, Sros_3969, Sros_3995, Sros_5752, Sros_7782; long-chain-acyl-CoA dehydrogenase: Sros_1015.
Step 22: trans-Hex-2-enoyl-CoA <=> (S)-Hydroxyhexanoyl-CoA. (S)-Hydroxyhexanoyl-CoA <=> trans-Hex-2-enoyl-CoA + H2O (R04749, EC 4.2.1.17). Catalysed by enoyl-CoA hydratase: Sros_8123, Sros_8352.
Step 23: (S)-Hydroxyhexanoyl-CoA <=> 3-Oxohexanoyl-CoA. Reaction R04748. No gene is listed for this step.
Step 24: 3-Oxohexanoyl-CoA <=> Butanoyl-CoA + Acetyl-CoA. Acetyl-CoA + Butanoyl-CoA <=> CoA + 3-Oxohexanoyl-CoA (R01177, EC 2.3.1.16, 2.3.1.9). Catalysed by acetyl-CoA C-acetyltransferase: Sros_1484, Sros_1534, Sros_1546, Sros_1697, Sros_5456, Sros_8290, Sros_8569, Sros_1054, Sros_2056, Sros_8201; acetyl-CoA acyltransferase: Sros_1054, Sros_2056, Sros_3621, Sros_6729, Sros_8201.
Step 25: Butanoyl-CoA => Crotonoyl-CoA. Butanoyl-CoA + FAD <=> FADH2 + Crotonoyl-CoA (R01175, EC 1.3.8.7). Catalysed by acyl-CoA dehydrogenase: Sros_1435, Sros_3474, Sros_3969, Sros_3995, Sros_5752, Sros_7782.
Step 26: Crotonoyl-CoA <=> (S)-3-Hydroxybutanoyl-CoA. (S)-3-Hydroxybutanoyl-CoA <=> Crotonoyl-CoA + H2O (R03026, EC 4.2.1.17). Catalysed by enoyl-CoA hydratase: Sros_8123, Sros_8352.
Step 27: (S)-3-Hydroxybutanoyl-CoA <=> Acetoacetyl-CoA. Reaction R01975. No gene is listed for this step.
Step 28: Acetoacetyl-CoA <=> Acetyl-CoA. 2 Acetyl-CoA <=> CoA + Acetoacetyl-CoA (R00238, EC 2.3.1.16, 2.3.1.9). Catalysed by acetyl-CoA C-acetyltransferase: Sros_1484, Sros_1534, Sros_1546, Sros_1697, Sros_5456, Sros_8290, Sros_8569, Sros_1054, Sros_2056, Sros_8201; acetyl-CoA acyltransferase: Sros_1054, Sros_2056, Sros_3621, Sros_6729, Sros_8201.

## Further reactions
  Hexadecanoic acid <=> Palmitoyl-CoA. ATP + Hexadecanoic acid + CoA <=> AMP + Palmitoyl-CoA + Diphosphate (R01280, EC 6.2.1.3). Catalysed by long-chain-fatty-acid---CoA ligase: Sros_1465, Sros_1481, Sros_2202, Sros_2696, Sros_5079, Sros_5455, Sros_6823, Sros_7147.
  Glutaryl-CoA => Crotonoyl-CoA. Glutaryl-CoA + FAD <=> FADH2 + Crotonoyl-CoA + CO2 (R02487, EC 1.3.8.6). Catalysed by glutaryl-CoA dehydrogenase: Sros_5749, Sros_6905, Sros_9061.
  Primary alcohol <=> Aldehyde. Primary alcohol + NAD+ <=> Aldehyde + NADH + H+ (R00623, EC 1.1.1.1). Catalysed by S-(hydroxymethyl)glutathione dehydrogenase / alcohol dehydrogenase: Sros_1978, Sros_8254; alcohol dehydrogenase, propanol-preferring: Sros_4103.
  Aldehyde <=> Fatty acid. Aldehyde + NAD+ + H2O <=> Fatty acid + NADH + H+ (R00631, EC 1.2.1.3). Catalysed by aldehyde dehydrogenase (NAD+): Sros_0778, Sros_7323, Sros_7969.
  Fatty acid => alpha-Hydroxy fatty acid. [Reduced NADPH---hemoprotein reductase] + Fatty acid + Oxygen <=> alpha-Hydroxy fatty acid + [Oxidized NADPH---hemoprotein reductase] + H2O (R04121, EC 1.14.14.1). Catalysed by cytochrome P450 / NADPH-cytochrome P450 reductase: Sros_6421.
  Oxidized rubredoxin => Reduced rubredoxin. 2 Reduced rubredoxin + NAD+ + H+ <=> 2 Oxidized rubredoxin + NADH (R02000, EC 1.18.1.3). Catalysed by 3-phenylpropionate/trans-cinnamate dioxygenase ferredoxin reductase component: Sros_1897, Sros_4928, Sros_7492.

This pathway is Fatty acid degradation - Streptosporangium roseum.
KEGG pathway sro00071
Class: Metabolism > Lipid metabolism

## Modules complete in this genome
  beta-Oxidation, acyl-CoA synthesis (M00086)
